7,8-dihydroneopterin triphosphate biosynthesis in Aspergillus heteromorphus CBS 117.55

Class: Cofactor biosynthesis. Proteins placed by automatic annotation (unreviewed entries).

Other members. Genes: BO70DRAFT_293216 (A0A317W1B0)
